Fatty acid biosynthesis - Hyphomicrobium denitrificans ATCC 51888
KEGG pathway hdn00061
Organism: Hyphomicrobium denitrificans ATCC 51888 (Prokaryotes > Bacteria > Alphaproteobacteria > Hyphomicrobium)
Projected from a reference pathway through KEGG orthologs, so not all of it need apply to this organism.
Class: Metabolism > Lipid metabolism

Fatty acid biosynthesis, elongation (module M00083, complete in this genome)
1. Acetyl-[acyl-carrier protein] + Malonyl-[acyl-carrier protein] => Acetoacetyl-[acp]. Acetyl-[acyl-carrier protein] + Malonyl-[acyl-carrier protein] <=> Acetoacetyl-[acp] + CO2 + Acyl-carrier protein (R04355, EC 2.3.1.179, 2.3.1.41). Catalysed by 3-oxoacyl-[acyl-carrier-protein] synthase I: Hden_3506; 3-oxoacyl-[acyl-carrier-protein] synthase II: Hden_0554, Hden_0555, Hden_0557, Hden_0558, Hden_1709.
2. Acetoacetyl-[acp] <=> (3R)-3-Hydroxybutanoyl-[acyl-carrier protein]. (3R)-3-Hydroxybutanoyl-[acyl-carrier protein] + NADP+ <=> Acetoacetyl-[acp] + NADPH + H+ (R04533, EC 1.1.1.100). Catalysed by 3-oxoacyl-[acyl-carrier protein] reductase: Hden_0561, Hden_1711, Hden_2462, Hden_2730.
3. (3R)-3-Hydroxybutanoyl-[acyl-carrier protein] <=> But-2-enoyl-[acyl-carrier protein]. (3R)-3-Hydroxybutanoyl-[acyl-carrier protein] <=> But-2-enoyl-[acyl-carrier protein] + H2O (R04428, EC 4.2.1.59). Catalysed by 3-hydroxyacyl-[acyl-carrier protein] dehydratase / trans-2-decenoyl-[acyl-carrier protein] isomerase: Hden_3507; 3-hydroxyacyl-[acyl-carrier-protein] dehydratase: Hden_0559, Hden_1908.
4. But-2-enoyl-[acyl-carrier protein] <=> Butyryl-[acp]. Butyryl-[acp] + NAD+ <=> But-2-enoyl-[acyl-carrier protein] + NADH + H+ (R04429, EC 1.3.1.9). Catalysed by enoyl-[acyl-carrier protein] reductase I: Hden_1970, Hden_2030, Hden_2051, Hden_3505. Alternatively: Butyryl-[acp] + NADP+ <=> But-2-enoyl-[acyl-carrier protein] + NADPH + H+ (R04430, EC 1.3.1.10). Catalysed by enoyl-[acyl-carrier protein] reductase I: Hden_1970, Hden_2030, Hden_2051, Hden_3505.
5. Butyryl-[acp] + Malonyl-[acyl-carrier protein] => 3-Oxohexanoyl-[acp]. Butyryl-[acp] + Malonyl-[acyl-carrier protein] <=> 3-Oxohexanoyl-[acp] + CO2 + Acyl-carrier protein (R04952, EC 2.3.1.179, 2.3.1.41). Catalysed by 3-oxoacyl-[acyl-carrier-protein] synthase I: Hden_3506; 3-oxoacyl-[acyl-carrier-protein] synthase II: Hden_0554, Hden_0555, Hden_0557, Hden_0558, Hden_1709.
6. 3-Oxohexanoyl-[acp] <=> (3R)-3-Hydroxyhexanoyl-[acyl-carrier protein]. (3R)-3-Hydroxyhexanoyl-[acyl-carrier protein] + NADP+ <=> 3-Oxohexanoyl-[acp] + NADPH + H+ (R04953, EC 1.1.1.100). Catalysed by 3-oxoacyl-[acyl-carrier protein] reductase: Hden_0561, Hden_1711, Hden_2462, Hden_2730.
7. (3R)-3-Hydroxyhexanoyl-[acyl-carrier protein] <=> trans-Hex-2-enoyl-[acp]. (3R)-3-Hydroxyhexanoyl-[acyl-carrier protein] <=> trans-Hex-2-enoyl-[acp] + H2O (R04954, EC 4.2.1.59). Catalysed by 3-hydroxyacyl-[acyl-carrier protein] dehydratase / trans-2-decenoyl-[acyl-carrier protein] isomerase: Hden_3507; 3-hydroxyacyl-[acyl-carrier-protein] dehydratase: Hden_0559, Hden_1908.
8. trans-Hex-2-enoyl-[acp] <=> Hexanoyl-[acp]. Hexanoyl-[acp] + NAD+ <=> trans-Hex-2-enoyl-[acp] + NADH + H+ (R04955, EC 1.3.1.9). Catalysed by enoyl-[acyl-carrier protein] reductase I: Hden_1970, Hden_2030, Hden_2051, Hden_3505. Alternatively: Hexanoyl-[acp] + NADP+ <=> trans-Hex-2-enoyl-[acp] + NADPH + H+ (R04956, EC 1.3.1.10). Catalysed by enoyl-[acyl-carrier protein] reductase I: Hden_1970, Hden_2030, Hden_2051, Hden_3505.
9. Hexanoyl-[acp] + Malonyl-[acyl-carrier protein] => 3-Oxooctanoyl-[acp]. Hexanoyl-[acp] + Malonyl-[acyl-carrier protein] <=> 3-Oxooctanoyl-[acp] + CO2 + Acyl-carrier protein (R04957, EC 2.3.1.179, 2.3.1.41). Catalysed by 3-oxoacyl-[acyl-carrier-protein] synthase I: Hden_3506; 3-oxoacyl-[acyl-carrier-protein] synthase II: Hden_0554, Hden_0555, Hden_0557, Hden_0558, Hden_1709.
10. 3-Oxooctanoyl-[acp] <=> (3R)-3-Hydroxyoctanoyl-[acyl-carrier protein]. (3R)-3-Hydroxyoctanoyl-[acyl-carrier protein] + NADP+ <=> 3-Oxooctanoyl-[acp] + NADPH + H+ (R04536, EC 1.1.1.100). Catalysed by 3-oxoacyl-[acyl-carrier protein] reductase: Hden_0561, Hden_1711, Hden_2462, Hden_2730.
11. (3R)-3-Hydroxyoctanoyl-[acyl-carrier protein] <=> trans-Oct-2-enoyl-[acp]. (3R)-3-Hydroxyoctanoyl-[acyl-carrier protein] <=> trans-Oct-2-enoyl-[acp] + H2O (R04537, EC 4.2.1.59). Catalysed by 3-hydroxyacyl-[acyl-carrier protein] dehydratase / trans-2-decenoyl-[acyl-carrier protein] isomerase: Hden_3507; 3-hydroxyacyl-[acyl-carrier-protein] dehydratase: Hden_0559, Hden_1908.
12. trans-Oct-2-enoyl-[acp] <=> Octanoyl-[acp]. Octanoyl-[acp] + NAD+ <=> trans-Oct-2-enoyl-[acp] + NADH + H+ (R04958, EC 1.3.1.9). Catalysed by enoyl-[acyl-carrier protein] reductase I: Hden_1970, Hden_2030, Hden_2051, Hden_3505. Alternatively: Octanoyl-[acp] + NADP+ <=> trans-Oct-2-enoyl-[acp] + NADPH + H+ (R04959, EC 1.3.1.10). Catalysed by enoyl-[acyl-carrier protein] reductase I: Hden_1970, Hden_2030, Hden_2051, Hden_3505.
13. Octanoyl-[acp] + Malonyl-[acyl-carrier protein] => 3-Oxodecanoyl-[acp]. Octanoyl-[acp] + Malonyl-[acyl-carrier protein] <=> 3-Oxodecanoyl-[acp] + CO2 + Acyl-carrier protein (R04960, EC 2.3.1.179, 2.3.1.41). Catalysed by 3-oxoacyl-[acyl-carrier-protein] synthase I: Hden_3506; 3-oxoacyl-[acyl-carrier-protein] synthase II: Hden_0554, Hden_0555, Hden_0557, Hden_0558, Hden_1709.
14. 3-Oxodecanoyl-[acp] <=> (3R)-3-Hydroxydecanoyl-[acyl-carrier protein]. (3R)-3-Hydroxydecanoyl-[acyl-carrier protein] + NADP+ <=> 3-Oxodecanoyl-[acp] + NADPH (R04534, EC 1.1.1.100). Catalysed by 3-oxoacyl-[acyl-carrier protein] reductase: Hden_0561, Hden_1711, Hden_2462, Hden_2730.
15. (3R)-3-Hydroxydecanoyl-[acyl-carrier protein] <=> trans-Dec-2-enoyl-[acp]. (3R)-3-Hydroxydecanoyl-[acyl-carrier protein] <=> trans-Dec-2-enoyl-[acp] + H2O (R04535, EC 4.2.1.59). Catalysed by 3-hydroxyacyl-[acyl-carrier protein] dehydratase / trans-2-decenoyl-[acyl-carrier protein] isomerase: Hden_3507; 3-hydroxyacyl-[acyl-carrier-protein] dehydratase: Hden_0559, Hden_1908.
16. trans-Dec-2-enoyl-[acp] <=> Decanoyl-[acp]. Decanoyl-[acp] + NAD+ <=> trans-Dec-2-enoyl-[acp] + NADH + H+ (R04961, EC 1.3.1.9). Catalysed by enoyl-[acyl-carrier protein] reductase I: Hden_1970, Hden_2030, Hden_2051, Hden_3505. Alternatively: Decanoyl-[acp] + NADP+ <=> trans-Dec-2-enoyl-[acp] + NADPH + H+ (R04962, EC 1.3.1.10). Catalysed by enoyl-[acyl-carrier protein] reductase I: Hden_1970, Hden_2030, Hden_2051, Hden_3505.
17. Decanoyl-[acp] + Malonyl-[acyl-carrier protein] => 3-Oxododecanoyl-[acp]. Decanoyl-[acp] + Malonyl-[acyl-carrier protein] <=> 3-Oxododecanoyl-[acp] + CO2 + Acyl-carrier protein (R04963, EC 2.3.1.179, 2.3.1.41). Catalysed by 3-oxoacyl-[acyl-carrier-protein] synthase I: Hden_3506; 3-oxoacyl-[acyl-carrier-protein] synthase II: Hden_0554, Hden_0555, Hden_0557, Hden_0558, Hden_1709.
18. 3-Oxododecanoyl-[acp] <=> (3R)-3-Hydroxydodecanoyl-[acyl-carrier protein]. (3R)-3-Hydroxydodecanoyl-[acyl-carrier protein] + NADP+ <=> 3-Oxododecanoyl-[acp] + NADPH + H+ (R04964, EC 1.1.1.100). Catalysed by 3-oxoacyl-[acyl-carrier protein] reductase: Hden_0561, Hden_1711, Hden_2462, Hden_2730.
19. (3R)-3-Hydroxydodecanoyl-[acyl-carrier protein] <=> trans-Dodec-2-enoyl-[acp]. (3R)-3-Hydroxydodecanoyl-[acyl-carrier protein] <=> trans-Dodec-2-enoyl-[acp] + H2O (R04965, EC 4.2.1.59). Catalysed by 3-hydroxyacyl-[acyl-carrier protein] dehydratase / trans-2-decenoyl-[acyl-carrier protein] isomerase: Hden_3507; 3-hydroxyacyl-[acyl-carrier-protein] dehydratase: Hden_0559, Hden_1908.
20. trans-Dodec-2-enoyl-[acp] <=> Dodecanoyl-[acyl-carrier protein]. Dodecanoyl-[acyl-carrier protein] + NAD+ <=> trans-Dodec-2-enoyl-[acp] + NADH + H+ (R04724, EC 1.3.1.9). Catalysed by enoyl-[acyl-carrier protein] reductase I: Hden_1970, Hden_2030, Hden_2051, Hden_3505. Alternatively: Dodecanoyl-[acyl-carrier protein] + NADP+ <=> trans-Dodec-2-enoyl-[acp] + NADPH + H+ (R04725, EC 1.3.1.10). Catalysed by enoyl-[acyl-carrier protein] reductase I: Hden_1970, Hden_2030, Hden_2051, Hden_3505.
21. Dodecanoyl-[acyl-carrier protein] + Malonyl-[acyl-carrier protein] => 3-Oxotetradecanoyl-[acp]. Dodecanoyl-[acyl-carrier protein] + Malonyl-[acyl-carrier protein] <=> 3-Oxotetradecanoyl-[acp] + CO2 + Acyl-carrier protein (R04726, EC 2.3.1.179, 2.3.1.41). Catalysed by 3-oxoacyl-[acyl-carrier-protein] synthase I: Hden_3506; 3-oxoacyl-[acyl-carrier-protein] synthase II: Hden_0554, Hden_0555, Hden_0557, Hden_0558, Hden_1709.
22. 3-Oxotetradecanoyl-[acp] <=> (3R)-3-Hydroxytetradecanoyl-[acyl-carrier protein]. (3R)-3-Hydroxytetradecanoyl-[acyl-carrier protein] + NADP+ <=> 3-Oxotetradecanoyl-[acp] + NADPH + H+ (R04566, EC 1.1.1.100). Catalysed by 3-oxoacyl-[acyl-carrier protein] reductase: Hden_0561, Hden_1711, Hden_2462, Hden_2730.
23. (3R)-3-Hydroxytetradecanoyl-[acyl-carrier protein] <=> trans-Tetradec-2-enoyl-[acp]. (3R)-3-Hydroxytetradecanoyl-[acyl-carrier protein] <=> trans-Tetradec-2-enoyl-[acp] + H2O (R04568, EC 4.2.1.59). Catalysed by 3-hydroxyacyl-[acyl-carrier protein] dehydratase / trans-2-decenoyl-[acyl-carrier protein] isomerase: Hden_3507; 3-hydroxyacyl-[acyl-carrier-protein] dehydratase: Hden_0559, Hden_1908.
24. trans-Tetradec-2-enoyl-[acp] <=> Tetradecanoyl-[acp]. Tetradecanoyl-[acp] + NAD+ <=> trans-Tetradec-2-enoyl-[acp] + NADH + H+ (R04966, EC 1.3.1.9). Catalysed by enoyl-[acyl-carrier protein] reductase I: Hden_1970, Hden_2030, Hden_2051, Hden_3505. Alternatively: Tetradecanoyl-[acp] + NADP+ <=> trans-Tetradec-2-enoyl-[acp] + NADPH + H+ (R04967, EC 1.3.1.10). Catalysed by enoyl-[acyl-carrier protein] reductase I: Hden_1970, Hden_2030, Hden_2051, Hden_3505.
25. Tetradecanoyl-[acp] + Malonyl-[acyl-carrier protein] => 3-Oxohexadecanoyl-[acp]. Tetradecanoyl-[acp] + Malonyl-[acyl-carrier protein] <=> 3-Oxohexadecanoyl-[acp] + CO2 + Acyl-carrier protein (R04968, EC 2.3.1.179, 2.3.1.41). Catalysed by 3-oxoacyl-[acyl-carrier-protein] synthase I: Hden_3506; 3-oxoacyl-[acyl-carrier-protein] synthase II: Hden_0554, Hden_0555, Hden_0557, Hden_0558, Hden_1709.
26. 3-Oxohexadecanoyl-[acp] <=> (3R)-3-Hydroxypalmitoyl-[acyl-carrier protein]. (3R)-3-Hydroxypalmitoyl-[acyl-carrier protein] + NADP+ <=> 3-Oxohexadecanoyl-[acp] + NADPH + H+ (R04543, EC 1.1.1.100). Catalysed by 3-oxoacyl-[acyl-carrier protein] reductase: Hden_0561, Hden_1711, Hden_2462, Hden_2730.
27. (3R)-3-Hydroxypalmitoyl-[acyl-carrier protein] <=> trans-Hexadec-2-enoyl-[acp]. (3R)-3-Hydroxypalmitoyl-[acyl-carrier protein] <=> trans-Hexadec-2-enoyl-[acp] + H2O (R04544, EC 4.2.1.59). Catalysed by 3-hydroxyacyl-[acyl-carrier protein] dehydratase / trans-2-decenoyl-[acyl-carrier protein] isomerase: Hden_3507; 3-hydroxyacyl-[acyl-carrier-protein] dehydratase: Hden_0559, Hden_1908.
28. trans-Hexadec-2-enoyl-[acp] <=> Hexadecanoyl-[acp]. Hexadecanoyl-[acp] + NAD+ <=> trans-Hexadec-2-enoyl-[acp] + NADH + H+ (R04969, EC 1.3.1.9). Catalysed by enoyl-[acyl-carrier protein] reductase I: Hden_1970, Hden_2030, Hden_2051, Hden_3505. Alternatively: Hexadecanoyl-[acp] + NADP+ <=> trans-Hexadec-2-enoyl-[acp] + NADPH + H+ (R04970, EC 1.3.1.10). Catalysed by enoyl-[acyl-carrier protein] reductase I: Hden_1970, Hden_2030, Hden_2051, Hden_3505.

Fatty acid biosynthesis, initiation (module M00082, complete in this genome)
1. Acetyl-CoA <=> Malonyl-CoA. ATP + Acetyl-CoA + HCO3- <=> ADP + Orthophosphate + Malonyl-CoA (R00742, EC 6.4.1.2). Catalysed by acetyl-CoA carboxylase, biotin carboxylase subunit: Hden_0837; acetyl-CoA carboxylase carboxyl transferase subunit alpha: Hden_3176; acetyl-CoA carboxylase carboxyl transferase subunit beta: Hden_2317; acetyl-CoA carboxylase biotin carboxyl carrier protein: Hden_0838.
2. Malonyl-CoA => Malonyl-[acyl-carrier protein]. Malonyl-CoA + Acyl-carrier protein <=> CoA + Malonyl-[acyl-carrier protein] (R01626, EC 2.3.1.39). Catalysed by [acyl-carrier-protein] S-malonyltransferase: Hden_1712.
3. From the substrate of step 1: Acetyl-CoA => Acetyl-[acyl-carrier protein]. Reaction R01624. No gene is listed for this step.
4. Acetyl-[acyl-carrier protein] + Malonyl-[acyl-carrier protein] => Acetoacetyl-[acp]. Reaction R04355 (Hden_3506, Hden_0554, Hden_0555, Hden_0557, Hden_0558, Hden_1709), as in step 1 of module M00083.
* Alternative to steps 3-4: Acetyl-CoA + Malonyl-[acyl-carrier protein] => Acetoacetyl-[acp]. Acetyl-CoA + Malonyl-[acyl-carrier protein] <=> Acetoacetyl-[acp] + CoA + CO2 (R10707, EC 2.3.1.180). Catalysed by 3-oxoacyl-[acyl-carrier-protein] synthase III: Hden_1292, Hden_3197.

Further reactions
* Hexadecanoic acid => Palmitoyl-CoA. ATP + Hexadecanoic acid + CoA <=> AMP + Palmitoyl-CoA + Diphosphate (R01280, EC 6.2.1.3). Catalysed by long-chain-fatty-acid---CoA ligase: Hden_1836.
* Acyl-[acyl-carrier protein] + Malonyl-[acyl-carrier protein] => 3-Oxoacyl-[acyl-carrier protein]. Acyl-[acyl-carrier protein] + Malonyl-[acyl-carrier protein] <=> 3-Oxoacyl-[acyl-carrier protein] + CO2 + Acyl-carrier protein (R02768, EC 2.3.1.179, 2.3.1.41). Catalysed by 3-oxoacyl-[acyl-carrier-protein] synthase I: Hden_3506; 3-oxoacyl-[acyl-carrier-protein] synthase II: Hden_0554, Hden_0555, Hden_0557, Hden_0558, Hden_1709.
* 3-Oxoacyl-[acyl-carrier protein] <=> (3R)-3-Hydroxyacyl-[acyl-carrier protein]. (3R)-3-Hydroxyacyl-[acyl-carrier protein] + NADP+ <=> 3-Oxoacyl-[acyl-carrier protein] + NADPH + H+ (R02767, EC 1.1.1.100). Catalysed by 3-oxoacyl-[acyl-carrier protein] reductase: Hden_0561, Hden_1711, Hden_2462, Hden_2730.
* (3R)-3-Hydroxyacyl-[acyl-carrier protein] <=> trans-2,3-Dehydroacyl-[acyl-carrier protein]. (3R)-3-Hydroxyacyl-[acyl-carrier protein] <=> trans-2,3-Dehydroacyl-[acyl-carrier protein] + H2O (R10208, EC 4.2.1.59). Catalysed by 3-hydroxyacyl-[acyl-carrier protein] dehydratase / trans-2-decenoyl-[acyl-carrier protein] isomerase: Hden_3507; 3-hydroxyacyl-[acyl-carrier-protein] dehydratase: Hden_0559, Hden_1908.
* trans-2,3-Dehydroacyl-[acyl-carrier protein] <=> Acyl-[acyl-carrier protein]. Acyl-[acyl-carrier protein] + NAD+ <=> trans-2,3-Dehydroacyl-[acyl-carrier protein] + NADH + H+ (R01403, EC 1.3.1.9). Catalysed by enoyl-[acyl-carrier protein] reductase I: Hden_1970, Hden_2030, Hden_2051, Hden_3505.
* trans-2,3-Dehydroacyl-[acyl-carrier protein] <=> Acyl-[acyl-carrier protein]. Acyl-[acyl-carrier protein] + NADP+ <=> trans-2,3-Dehydroacyl-[acyl-carrier protein] + NADPH + H+ (R01404, EC 1.3.1.10). Catalysed by enoyl-[acyl-carrier protein] reductase I: Hden_1970, Hden_2030, Hden_2051, Hden_3505.
* Hexadecanoyl-[acp] + Malonyl-[acyl-carrier protein] => 3-Oxostearoyl-[acp]. Hexadecanoyl-[acp] + Malonyl-[acyl-carrier protein] <=> 3-Oxostearoyl-[acp] + Acyl-carrier protein + CO2 (R07762, EC 2.3.1.179, 2.3.1.41). Catalysed by 3-oxoacyl-[acyl-carrier-protein] synthase I: Hden_3506; 3-oxoacyl-[acyl-carrier-protein] synthase II: Hden_0554, Hden_0555, Hden_0557, Hden_0558, Hden_1709.
* 3-Oxostearoyl-[acp] <=> (3R)-3-Hydroxyoctadecanoyl-[acyl-carrier protein]. 3-Oxostearoyl-[acp] + NADPH + H+ <=> (3R)-3-Hydroxyoctadecanoyl-[acyl-carrier protein] + NADP+ (R07763, EC 1.1.1.100). Catalysed by 3-oxoacyl-[acyl-carrier protein] reductase: Hden_0561, Hden_1711, Hden_2462, Hden_2730.
* (3R)-3-Hydroxyoctadecanoyl-[acyl-carrier protein] <=> (2E)-Octadecenoyl-[acp]. (3R)-3-Hydroxyoctadecanoyl-[acyl-carrier protein] <=> (2E)-Octadecenoyl-[acp] + H2O (R07764, EC 2.3.1.-, 4.2.1.-). Catalysed by 3-hydroxyacyl-[acyl-carrier-protein] dehydratase: Hden_0559, Hden_1908.
* (2E)-Octadecenoyl-[acp] <=> Octadecanoyl-[acyl-carrier protein]. (2E)-Octadecenoyl-[acp] + NADH + H+ <=> Octadecanoyl-[acyl-carrier protein] + NAD+ (R07765, EC 1.3.1.9). Catalysed by enoyl-[acyl-carrier protein] reductase I: Hden_1970, Hden_2030, Hden_2051, Hden_3505.
* trans-Dec-2-enoyl-[acp] <=> cis-Dec-3-enoyl-[acp] (R07639, EC 5.3.3.14). Catalysed by 3-hydroxyacyl-[acyl-carrier protein] dehydratase / trans-2-decenoyl-[acyl-carrier protein] isomerase: Hden_3507.
* Long-chain fatty acid => Long-chain acyl-CoA. ATP + Long-chain fatty acid + CoA <=> AMP + Diphosphate + Long-chain acyl-CoA (R00390, EC 6.2.1.3). Catalysed by long-chain-fatty-acid---CoA ligase: Hden_1836.

Other genes on the map
* Hden_0563: hypothetical protein [K02078]
* Hden_1710: acyl carrier protein [K02078]

Modules complete in this genome
* beta-Oxidation, acyl-CoA synthesis (M00086)
* Fatty acid biosynthesis, initiation (M00082)
* Fatty acid biosynthesis, elongation (M00083)
